Organism: Laccaria bicolor S238N-H82. Proteins placed by automatic annotation (unreviewed entries).

Sub-pathway: lanosterol from farnesyl diphosphate
Step 2 of 3: squalene monooxygenase (EC 1.14.14.17). Genes: LACBIDRAFT_190855 (B0DCU1)
  squalene + reduced [NADPH--hemoprotein reductase] + O2 = (S)-2,3-epoxysqualene + oxidized [NADPH--hemoprotein reductase] + H2O + H(+) [RHEA:25282]

Pathway: lanosterol biosynthesis (terpene metabolism) in Laccaria bicolor S238N-H82.
